A KEGG organism pathway
Organism: Theileria parva (Eukaryotes > Protists > Alveolates > Apicomplexans)
Derived from the reference map by orthology, which does not show that the pathway is active here.

Reaction sequence 1
Step 1: IMP => Xanthosine 5'-phosphate. IMP + NAD+ + H2O <=> Xanthosine 5'-phosphate + NADH + H+ (R01130, EC 1.1.1.205). Catalysed by IMP dehydrogenase: TP03_0220.
Step 2: Xanthosine 5'-phosphate => GMP. ATP + Xanthosine 5'-phosphate + Ammonia <=> AMP + Diphosphate + GMP (R01230, EC 6.3.5.2). Catalysed by GMP synthase (glutamine-hydrolysing): TP01_0862. Alternatively: ATP + Xanthosine 5'-phosphate + L-Glutamine + H2O <=> AMP + Diphosphate + GMP + L-Glutamate (R01231, EC 6.3.5.2). Catalysed by GMP synthase (glutamine-hydrolysing): TP01_0862.
Step 3: GMP <=> GDP. ATP + GMP <=> ADP + GDP (R00332, EC 2.7.4.8). Catalysed by guanylate kinase: TP02_0576.
Step 4: GDP <=> GTP. ATP + GDP <=> ADP + GTP (R00330, EC 2.7.4.6). Catalysed by nucleoside-diphosphate kinase: TP02_0422.

Reaction sequence 2
Step 1: IMP => N6-(1,2-Dicarboxyethyl)-AMP. GTP + IMP + L-Aspartate <=> GDP + Orthophosphate + N6-(1,2-Dicarboxyethyl)-AMP (R01135, EC 6.3.4.4). Catalysed by adenylosuccinate synthase: TP04_0033.
Step 2: N6-(1,2-Dicarboxyethyl)-AMP => AMP. N6-(1,2-Dicarboxyethyl)-AMP <=> Fumarate + AMP (R01083, EC 4.3.2.2). Catalysed by adenylosuccinate lyase: TP03_0773.
Step 3: AMP <=> ADP. ATP + AMP <=> 2 ADP (R00127, EC 2.7.4.3). Catalysed by adenylate kinase: TP01_0633; adenylate kinase: TP02_0203.
Step 4: ADP <=> ATP. ATP + NDP <=> ADP + Nucleoside triphosphate (R00331, EC 2.7.4.6). Catalysed by nucleoside-diphosphate kinase: TP02_0422.

Reaction sequence 3
Step 1: ADP => dADP. dADP + Thioredoxin disulfide + H2O <=> Thioredoxin + ADP (R02017, EC 1.17.4.1). Catalysed by ribonucleoside-diphosphate reductase subunit M1: TP03_0528; ribonucleoside-diphosphate reductase subunit M2: TP01_0725, TP01_1196.
Step 2: dADP <=> dATP. ATP + dADP <=> ADP + dATP (R01137, EC 2.7.4.6). Catalysed by nucleoside-diphosphate kinase: TP02_0422.
Step 3: New starting compound: GDP => dGDP. dGDP + Thioredoxin disulfide + H2O <=> GDP + Thioredoxin (R02019, EC 1.17.4.1). Catalysed by ribonucleoside-diphosphate reductase subunit M1: TP03_0528; ribonucleoside-diphosphate reductase subunit M2: TP01_0725, TP01_1196.
Step 4: dGDP <=> dGTP. ATP + dGDP <=> ADP + dGTP (R01857, EC 2.7.4.6). Catalysed by nucleoside-diphosphate kinase: TP02_0422.
Step 5: New starting compound: CDP => dCDP. dCDP + Thioredoxin disulfide + H2O <=> Thioredoxin + CDP (R02024, EC 1.17.4.1). Catalysed by ribonucleoside-diphosphate reductase subunit M1: TP03_0528; ribonucleoside-diphosphate reductase subunit M2: TP01_0725, TP01_1196.
Step 6: dCDP => dCTP. ATP + dCDP <=> ADP + dCTP (R02326, EC 2.7.4.6). Catalysed by nucleoside-diphosphate kinase: TP02_0422.
Step 7: New starting compound: UDP => dUDP. dUDP + Thioredoxin disulfide + H2O <=> Thioredoxin + UDP (R02018, EC 1.17.4.1). Catalysed by ribonucleoside-diphosphate reductase subunit M1: TP03_0528; ribonucleoside-diphosphate reductase subunit M2: TP01_0725, TP01_1196.
Step 8: dUDP => dUTP. ATP + dUDP <=> ADP + dUTP (R02331, EC 2.7.4.6). Catalysed by nucleoside-diphosphate kinase: TP02_0422.

Further reactions
- 1-(5'-Phosphoribosyl)-5-amino-4-(N-succinocarboxamide)-imidazole <=> 1-(5'-Phosphoribosyl)-5-amino-4-imidazolecarboxamide. 1-(5'-Phosphoribosyl)-5-amino-4-(N-succinocarboxamide)-imidazole <=> Fumarate + 1-(5'-Phosphoribosyl)-5-amino-4-imidazolecarboxamide (R04559, EC 4.3.2.2). Catalysed by adenylosuccinate lyase: TP03_0773.
- D-Ribose 5-phosphate => 5-Phospho-alpha-D-ribose 1-diphosphate. ATP + D-Ribose 5-phosphate <=> AMP + 5-Phospho-alpha-D-ribose 1-diphosphate (R01049, EC 2.7.6.1). Catalysed by ribose-phosphate pyrophosphokinase: TP01_0994.
- dAMP <=> dADP. ATP + dAMP <=> ADP + dADP (R01547, EC 2.7.4.3). Catalysed by adenylate kinase: TP01_0633; adenylate kinase: TP02_0203.
- P1,P4-Bis(5'-adenosyl)tetraphosphate => ATP. P1,P4-Bis(5'-adenosyl)tetraphosphate + H2O <=> ATP + AMP (R00184, EC 3.6.1.17). Catalysed by bis(5'-nucleosidyl)-tetraphosphatase: TP04_0303.
- 3',5'-Cyclic AMP => AMP. 3',5'-Cyclic AMP + H2O <=> AMP (R00191, EC 3.1.4.17). Catalysed by 3',5'-cyclic-nucleotide phosphodiesterase: TP01_0664.
- dGTP => dGMP. dGTP + H2O <=> dGMP + Diphosphate (R01855, EC 3.6.1.-). Catalysed by XTP/dITP diphosphohydrolase: TP03_0695.
- dGMP <=> dGDP. ATP + dGMP <=> ADP + dGDP (R02090, EC 2.7.4.8). Catalysed by guanylate kinase: TP02_0576.
- N6-Succino-2-amino-2'-deoxyadenylate => dZMP. N6-Succino-2-amino-2'-deoxyadenylate <=> dZMP + Fumarate (R12851, EC 4.3.2.2). Catalysed by adenylosuccinate lyase: TP03_0773.
- dZMP => dZDP. dZMP + ATP <=> dZDP + ADP (R12852, EC 2.7.4.8). Catalysed by guanylate kinase: TP02_0576.
- dZDP => dZTP. dZDP + ATP <=> dZTP + ADP (R12853, EC 2.7.4.6). Catalysed by nucleoside-diphosphate kinase: TP02_0422.
- 3',5'-Cyclic GMP => GMP. 3',5'-Cyclic GMP + H2O <=> GMP (R01234, EC 3.1.4.17). Catalysed by 3',5'-cyclic-nucleotide phosphodiesterase: TP01_0664.
- GTP => P1,P4-Bis(5'-guanosyl) tetraphosphate. P1,P4-Bis(5'-guanosyl) tetraphosphate + H2O <=> GTP + GMP (R01232, EC 3.6.1.17). Catalysed by bis(5'-nucleosidyl)-tetraphosphatase: TP04_0303.
- P1,P3-Bis(5'-adenosyl) triphosphate => ADP. P1,P3-Bis(5'-adenosyl) triphosphate + H2O <=> ADP + AMP (R00187, EC 3.6.1.29). Catalysed by bis(5'-adenosyl)-triphosphatase: TP03_0531.
- IDP <=> ITP. ATP + IDP <=> ADP + ITP (R00722, EC 2.7.4.6). Catalysed by nucleoside-diphosphate kinase: TP02_0422.
- ITP => IMP. ITP + H2O <=> IMP + Diphosphate (R00720, EC 3.6.1.66). Catalysed by XTP/dITP diphosphohydrolase: TP03_0695.
- P1,P4-Bis(5'-xanthosyl) tetraphosphate => XTP. P1,P4-Bis(5'-xanthosyl) tetraphosphate + H2O <=> XTP + Xanthosine 5'-phosphate (R02805, EC 3.6.1.17). Catalysed by bis(5'-nucleosidyl)-tetraphosphatase: TP04_0303.
- XTP => Xanthosine 5'-phosphate. XTP + H2O <=> Xanthosine 5'-phosphate + Diphosphate (R02720, EC 3.6.1.66). Catalysed by XTP/dITP diphosphohydrolase: TP03_0695.
- dIDP <=> dITP. ATP + dIDP <=> ADP + dITP (R03530, EC 2.7.4.6). Catalysed by nucleoside-diphosphate kinase: TP02_0422.
- dITP => 2'-Deoxyinosine 5'-phosphate. dITP + H2O <=> 2'-Deoxyinosine 5'-phosphate + Diphosphate (R03531, EC 3.6.1.66). Catalysed by XTP/dITP diphosphohydrolase: TP03_0695.

Name of this pathway: Purine metabolism - Theileria parva
KEGG pathway tpv00230
Class: Metabolism > Nucleotide metabolism

Modules complete in this genome
- Adenine ribonucleotide biosynthesis, IMP => ADP,ATP (M00049)
- Guanine ribonucleotide biosynthesis, IMP => GDP,GTP (M00050)
- Deoxyribonucleotide biosynthesis, ADP/GDP/CDP/UDP => dATP/dGTP/dCTP/dUTP (M00053)
- PRPP biosynthesis, ribose-5P => PRPP (M00005)
